One subsystem of EMBL GEMs Halothermothrix orenii H 168 H 168 DSM 9562, a genome-scale metabolic model of Halothermothrix orenii H 168 H 168 DSM 9562: 88 reactions and 27 genes.
The model file names no subsystems; reactions are grouped by the subsystem or pathway that their identifiers have in BiGG, VMH, KEGG or MetaCyc, so a group may be only a fragment of its pathway.

1. 3-oxoacyl-[acyl-carrier-protein] reductase (n-C4:0), EC 1.1.1.100
   Acetoacetyl-ACP + H+ + Nicotinamide adenine dinucleotide phosphate - reduced ⇌ (3R)-3-Hydroxyacyl-[acyl-carrier protein] + Nicotinamide adenine dinucleotide phosphate  (cytosol)
   Genes: WP_012635970.1 or WP_015923637.1

2. 3-hydroxyacyl-[acyl-carrier-protein] dehydratase (n-C4:0), EC 4.2.1.58
   (3R)-3-Hydroxyacyl-[acyl-carrier protein] → But-2-enoyl-[acyl-carrier protein] + H2O  (cytosol)
   Genes: WP_015923475.1

3. Enoyl-[acyl-carrier-protein] reductase (NADH) (n-C4:0), EC 2.3.1.-
   But-2-enoyl-[acyl-carrier protein] + H+ + Nicotinamide adenine dinucleotide - reduced → Butyryl-ACP (n-C4:0ACP) + Nicotinamide adenine dinucleotide  (cytosol)
   Genes: WP_012635968.1

4. 3-oxoacyl-[acyl-carrier-protein] synthase (n-C6:0), EC 2.3.1.86
   Butyryl-ACP (n-C4:0ACP) + H+ + Malonyl-[acyl-carrier protein] → 3-Oxohexanoyl-[acyl-carrier protein] + Acyl carrier protein + CO2  (cytosol)
   Genes: WP_012635967.1 or WP_012635972.1

5. 3-oxoacyl-[acyl-carrier-protein] reductase (n-C6:0), EC 2.3.1.86
   3-Oxohexanoyl-[acyl-carrier protein] + H+ + Nicotinamide adenine dinucleotide phosphate - reduced ⇌ (R)-3-Hydroxyhexanoyl-[acyl-carrier protein] + Nicotinamide adenine dinucleotide phosphate  (cytosol)
   Genes: WP_012635970.1 or WP_015923637.1

6. 3-hydroxyacyl-[acyl-carrier-protein] dehydratase (n-C6:0), EC 4.2.1.59
   (R)-3-Hydroxyhexanoyl-[acyl-carrier protein] → H2O + Trans-Hex-2-enoyl-[acyl-carrier protein]  (cytosol)
   Genes: WP_015923475.1

7. Enoyl-[acyl-carrier-protein] reductase (NADH) (n-C6:0), EC 2.3.1.-
   H+ + Nicotinamide adenine dinucleotide - reduced + Trans-Hex-2-enoyl-[acyl-carrier protein] → Hexanoyl-ACP (n-C6:0ACP) + Nicotinamide adenine dinucleotide  (cytosol)
   Genes: WP_012635968.1

8. 3-oxoacyl-[acyl-carrier-protein] synthase (n-C8:0), EC 2.3.1.86
   H+ + Hexanoyl-ACP (n-C6:0ACP) + Malonyl-[acyl-carrier protein] → 3-Oxooctanoyl-[acyl-carrier protein] + Acyl carrier protein + CO2  (cytosol)
   Genes: WP_012635967.1 or WP_012635972.1

9. 3-oxoacyl-[acyl-carrier-protein] reductase (n-C8:0), EC 2.3.1.86
   3-Oxooctanoyl-[acyl-carrier protein] + H+ + Nicotinamide adenine dinucleotide phosphate - reduced ⇌ (R)-3-Hydroxyoctanoyl-[acyl-carrier protein] + Nicotinamide adenine dinucleotide phosphate  (cytosol)
   Genes: WP_012635970.1 or WP_015923637.1

10. 3-hydroxyacyl-[acyl-carrier-protein] dehydratase (n-C8:0), EC 4.2.1.59
   (R)-3-Hydroxyoctanoyl-[acyl-carrier protein] → H2O + Trans-Oct-2-enoyl-[acyl-carrier protein]  (cytosol)
   Genes: WP_015923475.1

11. Enoyl-[acyl-carrier-protein] reductase (NADH) (n-C8:0), EC 2.3.1.-
   H+ + Nicotinamide adenine dinucleotide - reduced + Trans-Oct-2-enoyl-[acyl-carrier protein] → Nicotinamide adenine dinucleotide + Octanoyl-ACP (n-C8:0ACP)  (cytosol)
   Genes: WP_012635968.1

12. 3-oxoacyl-[acyl-carrier-protein] synthase (n-C10:0), EC 2.3.1.86
   H+ + Malonyl-[acyl-carrier protein] + Octanoyl-ACP (n-C8:0ACP) → 3-Oxodecanoyl-[acyl-carrier protein] + Acyl carrier protein + CO2  (cytosol)
   Genes: WP_012635967.1 or WP_012635972.1

13. 3-oxoacyl-[acyl-carrier-protein] reductase (n-C10:0), EC 2.3.1.86
   3-Oxodecanoyl-[acyl-carrier protein] + H+ + Nicotinamide adenine dinucleotide phosphate - reduced ⇌ (R)-3-Hydroxydecanoyl-[acyl-carrier protein] + Nicotinamide adenine dinucleotide phosphate  (cytosol)
   Genes: WP_012635970.1 or WP_015923637.1

14. 3-hydroxyacyl-[acyl-carrier-protein] dehydratase (n-C10:0), EC 4.2.1.59
   (R)-3-Hydroxydecanoyl-[acyl-carrier protein] → H2O + Trans-Dec-2-enoyl-[acyl-carrier protein]  (cytosol)
   Genes: WP_015923475.1

15. Enoyl-[acyl-carrier-protein] reductase (NADH) (n-C10:0), EC 2.3.1.-
   H+ + Nicotinamide adenine dinucleotide - reduced + Trans-Dec-2-enoyl-[acyl-carrier protein] → Decanoyl-ACP (n-C10:0ACP) + Nicotinamide adenine dinucleotide  (cytosol)
   Genes: WP_012635968.1

16. 3-oxoacyl-[acyl-carrier-protein] synthase (n-C12:0), EC 2.3.1.86
   Decanoyl-ACP (n-C10:0ACP) + H+ + Malonyl-[acyl-carrier protein] → 3-Oxododecanoyl-[acyl-carrier protein] + Acyl carrier protein + CO2  (cytosol)
   Genes: WP_012635967.1 or WP_012635972.1

17. 3-oxoacyl-[acyl-carrier-protein] reductase (n-C12:0), EC 2.3.1.86
   3-Oxododecanoyl-[acyl-carrier protein] + H+ + Nicotinamide adenine dinucleotide phosphate - reduced ⇌ (R)-3-Hydroxydodecanoyl-[acyl-carrier protein] + Nicotinamide adenine dinucleotide phosphate  (cytosol)
   Genes: WP_012635970.1 or WP_015923637.1

18. 3-hydroxyacyl-[acyl-carrier-protein] dehydratase (n-C12:0), EC 4.2.1.59
   (R)-3-Hydroxydodecanoyl-[acyl-carrier protein] → H2O + Trans-Dodec-2-enoyl-[acyl-carrier protein]  (cytosol)
   Genes: WP_015923475.1

19. Enoyl-[acyl-carrier-protein] reductase (NADH) (n-C12:0), EC 2.3.1.-
   H+ + Nicotinamide adenine dinucleotide - reduced + Trans-Dodec-2-enoyl-[acyl-carrier protein] → Dodecanoyl-ACP (n-C12:0ACP) + Nicotinamide adenine dinucleotide  (cytosol)
   Genes: WP_012635968.1

20. 3-oxoacyl-[acyl-carrier-protein] synthase (n-C14:0), EC 2.3.1.86
   Dodecanoyl-ACP (n-C12:0ACP) + H+ + Malonyl-[acyl-carrier protein] → 3-Oxotetradecanoyl-[acyl-carrier protein] + Acyl carrier protein + CO2  (cytosol)
   Genes: WP_012635967.1 or WP_012635972.1

21. 3-oxoacyl-[acyl-carrier-protein] reductase (n-C14:0), EC 2.3.1.86
   3-Oxotetradecanoyl-[acyl-carrier protein] + H+ + Nicotinamide adenine dinucleotide phosphate - reduced ⇌ (R)-3-Hydroxytetradecanoyl-[acyl-carrier protein] + Nicotinamide adenine dinucleotide phosphate  (cytosol)
   Genes: WP_012635970.1 or WP_015923637.1

22. 3-hydroxyacyl-[acyl-carrier-protein] dehydratase (n-C14:0), EC 4.2.1.59
   (R)-3-Hydroxytetradecanoyl-[acyl-carrier protein] → H2O + Trans-Tetradec-2-enoyl-[acyl-carrier protein]  (cytosol)
   Genes: WP_015923475.1

23. Enoyl-[acyl-carrier-protein] reductase (NADH) (n-C14:0), EC 2.3.1.-
   H+ + Nicotinamide adenine dinucleotide - reduced + Trans-Tetradec-2-enoyl-[acyl-carrier protein] → Myristoyl-ACP (n-C14:0ACP) + Nicotinamide adenine dinucleotide  (cytosol)
   Genes: WP_012635968.1

24. 3-oxoacyl-[acyl-carrier-protein] synthase (n-C16:0), EC 2.3.1.86
   H+ + Malonyl-[acyl-carrier protein] + Myristoyl-ACP (n-C14:0ACP) → 3-Oxohexadecanoyl-[acyl-carrier protein] + Acyl carrier protein + CO2  (cytosol)
   Genes: WP_012635967.1 or WP_012635972.1

25. 3-oxoacyl-[acyl-carrier-protein] reductase (n-C16:0), EC 2.3.1.86
   3-Oxohexadecanoyl-[acyl-carrier protein] + H+ + Nicotinamide adenine dinucleotide phosphate - reduced ⇌ R-3-hydroxypalmitoyl-[acyl-carrier protein] + Nicotinamide adenine dinucleotide phosphate  (cytosol)
   Genes: WP_012635970.1 or WP_015923637.1

26. 3-hydroxyacyl-[acyl-carrier-protein] dehydratase (n-C16:0), EC 4.2.1.59
   R-3-hydroxypalmitoyl-[acyl-carrier protein] → H2O + Trans-Hexadec-2-enoyl-[acyl-carrier protein]  (cytosol)
   Genes: WP_015923475.1

27. Enoyl-[acyl-carrier-protein] reductase (NADH) (n-C16:0), EC 1.3.1.9
   H+ + Nicotinamide adenine dinucleotide - reduced + Trans-Hexadec-2-enoyl-[acyl-carrier protein] → Nicotinamide adenine dinucleotide + Palmitoyl-ACP (n-C16:0ACP)  (cytosol)
   Genes: WP_012635968.1

28. 3-oxoacyl-[acyl-carrier-protein] synthase (n-C18:0), EC 2.3.1.41
   H+ + Malonyl-[acyl-carrier protein] + Palmitoyl-ACP (n-C16:0ACP) → 3-Oxooctadecanoyl-[acyl-carrier protein] + Acyl carrier protein + CO2  (cytosol)
   Genes: WP_012635967.1 or WP_012635972.1

29. 3-oxoacyl-[acyl-carrier-protein] reductase (n-C18:0), EC 1.1.1.100
   3-Oxooctadecanoyl-[acyl-carrier protein] + H+ + Nicotinamide adenine dinucleotide phosphate - reduced ⇌ (R)-3-Hydroxyoctadecanoyl-[acyl-carrier protein] + Nicotinamide adenine dinucleotide phosphate  (cytosol)
   Genes: WP_012635970.1 or WP_015923637.1

30. 3-hydroxyacyl-[acyl-carrier-protein] dehydratase (n-C18:0), EC 4.2.1.61
   (R)-3-Hydroxyoctadecanoyl-[acyl-carrier protein] → H2O + Trans-octadec-2-enoyl-[acyl-carrier protein]  (cytosol)
   Genes: WP_015923475.1

31. Enoyl-[acyl-carrier-protein] reductase (NADH) (n-C18:0), EC 1.3.1.9
   H+ + Nicotinamide adenine dinucleotide - reduced + Trans-octadec-2-enoyl-[acyl-carrier protein] → Nicotinamide adenine dinucleotide + Octadecanoyl-ACP (n-C18:0ACP)  (cytosol)
   Genes: WP_012635968.1

32. Acyl-[acyl-carrier-protein] synthetase (n-C14:0), EC 6.2.1.20
   Acyl carrier protein + ATP + Tetradecanoate (n-C14:0) → AMP + Myristoyl-ACP (n-C14:0ACP) + Diphosphate  (cytosol)

33. Acyl-[acyl-carrier-protein] synthetase  (n-C16:0), EC 6.2.1.20
   Acyl carrier protein + ATP + Hexadecanoate (n-C16:0) → AMP + Palmitoyl-ACP (n-C16:0ACP) + Diphosphate  (cytosol)

34. Acyl-[acyl-carrier-protein] synthetase  (n-C16:1)
   Acyl carrier protein + ATP + Hexadecenoate (n-C16:1) → AMP + Cis-hexadec-9-enoyl-[acyl-carrier protein] (n-C16:1) + Diphosphate  (cytosol)

35. 3-oxoacyl-[acyl-carrier-protein] synthase (n-C18:1), EC 2.3.1.179
   H+ + Cis-hexadec-9-enoyl-[acyl-carrier protein] (n-C16:1) + Malonyl-[acyl-carrier protein] → 3-oxo-cis-vacc-11-enoyl-[acyl-carrier protein] + Acyl carrier protein + CO2  (cytosol)
   Genes: WP_012635967.1 or WP_012635972.1

36. 3-oxoacyl-[acyl-carrier-protein] reductase (n-C18:1), EC 1.1.1.100
   3-oxo-cis-vacc-11-enoyl-[acyl-carrier protein] + H+ + Nicotinamide adenine dinucleotide phosphate - reduced → (R)-3-hydroxy-cis-vacc-11-enoyl-[acyl-carrier protein] + Nicotinamide adenine dinucleotide phosphate  (cytosol)
   Genes: WP_012635970.1 or WP_015923637.1

37. 3-hydroxyacyl-[acyl-carrier-protein] dehydratase (n-C18:1), EC 4.2.1.61
   (R)-3-hydroxy-cis-vacc-11-enoyl-[acyl-carrier protein] → H2O + Trans-3-cis-11-vacceoyl-[acyl-carrier protein]  (cytosol)
   Genes: WP_015923475.1

38. Enoyl-[acyl-carrier-protein] reductase (NADH) (n-C18:1), EC 1.3.1.9
   H+ + Nicotinamide adenine dinucleotide - reduced + Trans-3-cis-11-vacceoyl-[acyl-carrier protein] → Nicotinamide adenine dinucleotide + Cis-octadec-11-enoyl-[acyl-carrier protein] (n-C18:1)  (cytosol)
   Genes: WP_012635968.1

39. Acyl-[acyl-carrier-protein] synthetase  (n-C18:1)
   Acyl carrier protein + ATP + Octadecenoate (n-C18:1) → AMP + Cis-octadec-11-enoyl-[acyl-carrier protein] (n-C18:1) + Diphosphate  (cytosol)

40. Acyl-[acyl-carrier-protein] synthetase  (n-C18:0), EC 6.2.1.20
   Acyl carrier protein + ATP + Octadecanoate (n-C18:0) → AMP + Octadecanoyl-ACP (n-C18:0ACP) + Diphosphate  (cytosol)

41. Acyl-[acyl-carrier-protein] synthetase  (n-C12:0), EC 6.2.1.
   Acyl carrier protein + ATP + Dodecanoate (n-C12:0) → AMP + Dodecanoyl-ACP (n-C12:0ACP) + Diphosphate  (cytosol)

42. Trans-2-decenoyl-ACP isomerase
   Trans-Dec-2-enoyl-[acyl-carrier protein] ⇌ Cis-dec-3-enoyl-[acyl-carrier protein] (n-C10:1)  (cytosol)
   Genes: WP_015923475.1

43. 3-oxoacyl-[acyl-carrier-protein] synthase (n-C12:1), EC 2.3.1.41
   Cis-dec-3-enoyl-[acyl-carrier protein] (n-C10:1) + H+ + Malonyl-[acyl-carrier protein] → 3-oxo-cis-dodec-5-enoyl-[acyl-carrier protein] + Acyl carrier protein + CO2  (cytosol)
   Genes: WP_012635967.1 or WP_012635972.1

44. 3-oxoacyl-[acyl-carrier-protein] reductase (n-C12:1), EC 1.1.1.100
   3-oxo-cis-dodec-5-enoyl-[acyl-carrier protein] + H+ + Nicotinamide adenine dinucleotide phosphate - reduced → (R)-3-hydroxy-cis-dodec-5-enoyl-[acyl-carrier protein] + Nicotinamide adenine dinucleotide phosphate  (cytosol)
   Genes: WP_012635970.1 or WP_015923637.1

45. 3-hydroxyacyl-[acyl-carrier-protein] dehydratase (n-C12:1), EC 4.2.1.61
   (R)-3-hydroxy-cis-dodec-5-enoyl-[acyl-carrier protein] → H2O + Trans-3-cis-5-dodecenoyl-[acyl-carrier protein]  (cytosol)
   Genes: WP_015923475.1

46. Enoyl-[acyl-carrier-protein] reductase (NADH) (n-C12:1), EC 1.3.1.9
   H+ + Nicotinamide adenine dinucleotide - reduced + Trans-3-cis-5-dodecenoyl-[acyl-carrier protein] → Cis-dodec-5-enoyl-[acyl-carrier protein] (n-C12:1) + Nicotinamide adenine dinucleotide  (cytosol)
   Genes: WP_012635968.1

47. 3-oxoacyl-[acyl-carrier-protein] synthase (n-C14:1), EC 2.3.1.41
   Cis-dodec-5-enoyl-[acyl-carrier protein] (n-C12:1) + H+ + Malonyl-[acyl-carrier protein] → 3-oxo-cis-myristol-7-eoyl-[acyl-carrier protein] + Acyl carrier protein + CO2  (cytosol)
   Genes: WP_012635967.1 or WP_012635972.1

48. 3-oxoacyl-[acyl-carrier-protein] reductase (n-C14:1), EC 1.1.1.100
   3-oxo-cis-myristol-7-eoyl-[acyl-carrier protein] + H+ + Nicotinamide adenine dinucleotide phosphate - reduced → (R)-3-hydroxy-cis-myristol-7-eoyl-[acyl-carrier protein] + Nicotinamide adenine dinucleotide phosphate  (cytosol)
   Genes: WP_012635970.1 or WP_015923637.1

49. 3-hydroxyacyl-[acyl-carrier-protein] dehydratase (n-C14:1), EC 4.2.1.61
   (R)-3-hydroxy-cis-myristol-7-eoyl-[acyl-carrier protein] → H2O + Trans-3-cis-7-myristoleoyl-[acyl-carrier protein]  (cytosol)
   Genes: WP_015923475.1

50. Enoyl-[acyl-carrier-protein] reductase (NADH) (n-C14:1), EC 1.3.1.9
   H+ + Nicotinamide adenine dinucleotide - reduced + Trans-3-cis-7-myristoleoyl-[acyl-carrier protein] → Nicotinamide adenine dinucleotide + Cis-tetradec-7-enoyl-[acyl-carrier protein] (n-C14:1)  (cytosol)
   Genes: WP_012635968.1

51. 3-oxoacyl-[acyl-carrier-protein] synthase (n-C16:1), EC 2.3.1.41
   H+ + Malonyl-[acyl-carrier protein] + Cis-tetradec-7-enoyl-[acyl-carrier protein] (n-C14:1) → 3-oxo-cis-palm-9-eoyl-[acyl-carrier protein] + Acyl carrier protein + CO2  (cytosol)
   Genes: WP_012635967.1 or WP_012635972.1

52. 3-oxoacyl-[acyl-carrier-protein] reductase (n-C16:1), EC 1.1.1.100
   3-oxo-cis-palm-9-eoyl-[acyl-carrier protein] + H+ + Nicotinamide adenine dinucleotide phosphate - reduced → (R)-3-hydroxy-cis-palm-9-eoyl-[acyl-carrier protein] + Nicotinamide adenine dinucleotide phosphate  (cytosol)
   Genes: WP_012635970.1 or WP_015923637.1

53. 3-hydroxyacyl-[acyl-carrier-protein] dehydratase (n-C16:1), EC 4.2.1.61
   (R)-3-hydroxy-cis-palm-9-eoyl-[acyl-carrier protein] → H2O + Trans-3-cis-9-palmitoleoyl-[acyl-carrier protein]  (cytosol)
   Genes: WP_015923475.1

54. Enoyl-[acyl-carrier-protein] reductase (NADH) (n-C16:1), EC 1.3.1.9
   H+ + Nicotinamide adenine dinucleotide - reduced + Trans-3-cis-9-palmitoleoyl-[acyl-carrier protein] → Cis-hexadec-9-enoyl-[acyl-carrier protein] (n-C16:1) + Nicotinamide adenine dinucleotide  (cytosol)
   Genes: WP_012635968.1

55. Fatty-acyl-ACP hydrolase, EC 3.1.2.21
   H2O + Octanoyl-ACP (n-C8:0ACP) → Acyl carrier protein + H+ + Octanoate (n-C8:0)  (cytosol)

56. D-alanine-D-alanine ligase (reversible), EC 6.3.2.4
   2 D-Alanine + ATP ⇌ ADP + D-Alanyl-D-alanine + H+ + Phosphate  (cytosol)
   Genes: WP_012635841.1

57. UDP-N-acetylmuramoyl-L-alanyl-D-glutamyl-meso-2,6-diaminopimeloyl-D-alanyl-D-alanine synthetase, EC 6.3.2.10
   D-Alanyl-D-alanine + ATP + UDP-N-acetylmuramoyl-L-alanyl-D-gamma-glutamyl-meso-2,6-diaminopimelate → ADP + H+ + Phosphate + UDP-N-acetylmuramoyl-L-alanyl-D-glutamyl-meso-2,6-diaminopimeloyl-D-alanyl-D-alanine  (cytosol)
   Genes: WP_012635848.1

58. Phospho-N-acetylmuramoyl-pentapeptide-transferase (meso-2,6-diaminopimelate), EC 2.7.8.13
   Undecaprenyl phosphate + UDP-N-acetylmuramoyl-L-alanyl-D-glutamyl-meso-2,6-diaminopimeloyl-D-alanyl-D-alanine → Undecaprenyl-diphospho-N-acetylmuramoyl-L-alanyl-D-glutamyl-meso-2,6-diaminopimeloyl-D-alanyl-D-alanine + UMP  (cytosol)
   Genes: WP_012635849.1

59. UDP-N-acetylglucosamine-N-acetylmuramyl-(pentapeptide)pyrophosphoryl-undecaprenol N-acetylglucosamine transferase, EC 2.4.1.227
   UDP-N-acetyl-D-glucosamine + Undecaprenyl-diphospho-N-acetylmuramoyl-L-alanyl-D-glutamyl-meso-2,6-diaminopimeloyl-D-alanyl-D-alanine → H+ + Undecaprenyl-diphospho-N-acetylmuramoyl-(N-acetylglucosamine)-L-ala-D-glu-meso-2,6-diaminopimeloyl-D-ala-D-ala + UDP  (cytosol)
   Genes: WP_012635852.1

60. Fatty-acid-CoA ligase (tetradecenoate transport via vectoral Co-A coupling)
   ATP [cytosol] + Coenzyme A [cytosol] + H+ [periplasm] + Tetradecenoate (n-C14:1) [periplasm] → AMP [cytosol] + H+ [cytosol] + Diphosphate [cytosol] + Tetradecenoyl-CoA (n-C14:1CoA) [cytosol]

61. Fatty-acid-CoA thioesterase (tetradecenoate)
   H2O + Tetradecenoyl-CoA (n-C14:1CoA) → Coenzyme A + H+ + Tetradecenoate (n-C14:1)  (cytosol)

62. Fatty-acid-CoA ligase (hexadecenoate transport via vectoral Co-A coupling)
   ATP [cytosol] + Coenzyme A [cytosol] + H+ [periplasm] + Hexadecenoate (n-C16:1) [periplasm] → AMP [cytosol] + H+ [cytosol] + Hexadecenoyl-CoA (n-C16:1CoA) [cytosol] + Diphosphate [cytosol]

63. Fatty-acid-CoA thioesterase (hexadecenoate)
   H2O + Hexadecenoyl-CoA (n-C16:1CoA) → Coenzyme A + H+ + Hexadecenoate (n-C16:1)  (cytosol)

64. Fatty-acid-CoA ligase (octadecenoate transport via vectoral Co-A coupling)
   ATP [cytosol] + Coenzyme A [cytosol] + H+ [periplasm] + Octadecenoate (n-C18:1) [periplasm] → AMP [cytosol] + H+ [cytosol] + Octadecenoyl-CoA (n-C18:1CoA) [cytosol] + Diphosphate [cytosol]

65. Glucosamine-1-phosphate N-acetyltransferase, EC 2.3.1.157
   Acetyl-CoA + D-Glucosamine 1-phosphate → N-Acetyl-D-glucosamine 1-phosphate + Coenzyme A + H+  (cytosol)
   Genes: WP_015923838.1

66. UDP-N-acetylglucosamine diphosphorylase, EC 2.7.7.23
   N-Acetyl-D-glucosamine 1-phosphate + H+ + UTP → Diphosphate + UDP-N-acetyl-D-glucosamine  (cytosol)
   Genes: WP_015923838.1

67. UDP-N-acetylglucosamine 1-carboxyvinyltransferase, EC 2.5.1.7
   Phosphoenolpyruvate + UDP-N-acetyl-D-glucosamine → Phosphate + UDP-N-acetyl-3-O-(1-carboxyvinyl)-D-glucosamine  (cytosol)
   Genes: WP_015923496.1

68. UDP-N-acetylenolpyruvoylglucosamine reductase, EC 1.3.1.98
   H+ + Nicotinamide adenine dinucleotide phosphate - reduced + UDP-N-acetyl-3-O-(1-carboxyvinyl)-D-glucosamine → Nicotinamide adenine dinucleotide phosphate + UDP-N-acetylmuramate  (cytosol)
   Genes: WP_015923933.1

69. UDP-N-acetylmuramoyl-L-alanine synthetase, EC 6.3.2.8
   L-Alanine + ATP + UDP-N-acetylmuramate → ADP + H+ + Phosphate + UDP-N-acetylmuramoyl-L-alanine  (cytosol)
   Genes: WP_012635853.1

70. UDP-N-acetylmuramoyl-L-alanyl-D-glutamate synthetase, EC 6.3.2.9
   ATP + D-Glutamate + UDP-N-acetylmuramoyl-L-alanine → ADP + H+ + Phosphate + UDP-N-acetylmuramoyl-L-alanyl-D-glutamate  (cytosol)
   Genes: WP_012635850.1

71. UDP-N-acetylmuramoyl-L-alanyl-D-glutamyl-meso-2,6-diaminopimelate synthetase, EC 6.3.2.13
   Meso-2,6-Diaminoheptanedioate + ATP + UDP-N-acetylmuramoyl-L-alanyl-D-glutamate → ADP + H+ + Phosphate + UDP-N-acetylmuramoyl-L-alanyl-D-gamma-glutamyl-meso-2,6-diaminopimelate  (cytosol)
   Genes: WP_012635847.1

72. UTP-glucose-1-phosphate uridylyltransferase (irreversible), EC 2.7.7.9
   D-Glucose 1-phosphate + H+ + UTP → Diphosphate + UDPglucose  (cytosol)
   Genes: WP_015923456.1

73. UDPglucose 6-dehydrogenase, EC 1.1.1.22
   H2O + 2 Nicotinamide adenine dinucleotide + UDPglucose → 3 H+ + 2 Nicotinamide adenine dinucleotide - reduced + UDP-D-glucuronate  (cytosol)
   Genes: WP_015923991.1

74. Glutamine-fructose-6-phosphate transaminase, EC 2.6.1.16
   D-Fructose 6-phosphate + L-Glutamine → D-Glucosamine 6-phosphate + L-Glutamate  (cytosol)
   Genes: WP_012635117.1

75. Phosphoglucosamine mutase, EC 5.4.2.10
   D-Glucosamine 1-phosphate ⇌ D-Glucosamine 6-phosphate  (cytosol)
   Genes: WP_012635116.1

76. Glutamate racemase, EC 5.1.1.3
   D-Glutamate ⇌ L-Glutamate  (cytosol)
   Genes: WP_012635208.1

77. Murein D,D-carboxypeptidase (murein5px4p) (periplasm), EC 3.4.16.4
   H2O + Two disacharide linked murein units, pentapeptide crosslinked tetrapeptide (A2pm->D-ala) (middle of chain) → D-Alanine + Two disacharide linked murein units, tetrapeptide corsslinked tetrapeptide (A2pm->D-ala) (middle of chain)  (extracellular space)
   Genes: WP_012635643.1

78. Murein D,D-carboxypeptidase (murein5px4px4p) (periplasm), EC 3.4.16.4
   H2O + Three disacharide linked murein units (pentapeptide crosslinked tetrapeptide (A2pm->D-ala) tetrapeptide corsslinked tetrapeptide (A2pm->D-ala)) (middle of chain) → D-Alanine + Three disacharide linked murein units (tetrapeptide crosslinked tetrapeptide (A2pm->D-ala) & tetrapeptide corsslinked tetrapeptide (A2pm->D-ala)) (middle of chain)  (extracellular space)
   Genes: WP_012635643.1

79. Murein D,D-carboxypeptidase (murein5p5p) (periplasm), EC 3.4.16.4
   H2O + Two linked disacharide pentapeptide murein units (uncrosslinked, middle of chain) → D-Alanine + Two linked disacharide pentapeptide and tetrapeptide murein units (uncrosslinked, middle of chain)  (extracellular space)
   Genes: WP_012635643.1

80. Murein D,D-carboxypeptidase (murein5p4p) (periplasm), EC 3.4.16.4
   H2O + Two linked disacharide pentapeptide and tetrapeptide murein units (uncrosslinked, middle of chain) → D-Alanine + Two linked disacharide tetrapeptide murein units (uncrosslinked, middle of chain)  (extracellular space)
   Genes: WP_012635643.1

81. Murein D,D-carboxypeptidase (murein5p3p) (periplasm), EC 3.4.16.4
   H2O + Two linked disacharide pentapeptide and tripeptide murein units (uncrosslinked, middle of chain) → D-Alanine + Two linked disacharide tetrapeptide and tripeptide murein units (uncrosslinked, middle of chain)  (extracellular space)
   Genes: WP_012635643.1

82. DTDP-4-dehydrorhamnose reductase, EC 1.1.1.133
   DTDP-4-dehydro-6-deoxy-L-mannose + H+ + Nicotinamide adenine dinucleotide phosphate - reduced → DTDP-L-rhamnose + Nicotinamide adenine dinucleotide phosphate  (cytosol)
   Genes: WP_083763035.1

83. Undecaprenyl-diphosphatase
   H2O + Undecaprenyl diphosphate → H+ + Phosphate + Undecaprenyl phosphate  (cytosol)
   Genes: WP_012635818.1 or WP_012636053.1

84. Undecaprenyl phosphate 4-amino-4-deoxy L-arabinose synthase
   Undecaprenyl phosphate + Uridine 5''-diphospho-{beta}-4-deoxy-4-amino-L-arabinose → Undecaprenyl phosphate-4-amino-4-deoxy-L-arabinose + UDP  (cytosol)
   Genes: WP_083762925.1

85. Undecaprenyl-diphosphatase (periplasm)
   H2O + Undecaprenyl diphosphate → H+ + Phosphate + Undecaprenyl phosphate  (extracellular space)
   Genes: WP_012635818.1

86. GDP-mannose mannosyl hydrolase
   GDP-D-mannose + H2O → GDP + H+ + D-Mannose  (cytosol)

87. GDP-mannose phyrophosphatase, EC 3.6.1.21
   GDP-D-mannose + H2O → GMP + 2 H+ + D-Mannose 1-phosphate  (cytosol)

88. Mannose-1-phosphate guanylyltransferase (GDP), EC 2.7.7.22
   GDP + H+ + D-Mannose 1-phosphate → GDP-D-mannose + Phosphate  (cytosol)
   Genes: WP_015924000.1

Subsystem: Cell Envelope Biosynthesis